Organism: Winmispira thermophila DSM 6578. Proteins placed by automatic annotation (unreviewed entries).

Other members. Genes: Spith_1676 (G0GBC7)

Pathway: siroheme biosynthesis (porphyrin-containing compound metabolism) in Winmispira thermophila DSM 6578.
